MapMan bin: Nucleotide metabolism > purines > catabolism > NSH1-NSH2 nucleoside hydrolase heterodimer > component NSH2
Species: Tripterygium wilfordii
Database: MapMan bin assignment (PLAZA 5.0)
Identifier: 6.1.5.3.2
Parent bin: Nucleotide metabolism > purines > catabolism > NSH1-NSH2 nucleoside hydrolase heterodimer

Genes assigned to this bin (1):
- TWI63G1548
